Organism: Homo sapiens

Components:
TBCA (Tubulin-specific chaperone A, UniProt O75347)
FAH (Fumarylacetoacetase, UniProt P16930)
USP5 (Ubiquitin carboxyl-terminal hydrolase 5, UniProt P45974)
AGFG1 (Arf-GAP domain and FG repeat-containing protein 1, UniProt P52594)
FKBP4 (Peptidyl-prolyl cis-trans isomerase FKBP4, UniProt Q02790)
VAT1 (NADPH-dependent quinone oxidoreductase VAT1, UniProt Q99536)

hu.MAP: huMAP3_12466.1
Evidence: machine learning method evidence used in automatic assertion (ECO:0008004)

Complex: Predicted complex AGFG1-FAH-FKBP4-TBCA and others
Complex Portal accession: CPX-19926